Organism: Dichotomicrobium thermohalophilum. Proteins placed by automatic annotation (unreviewed entries).

Other members. Genes: acpP (BXY53_1583, A0A397QAF1)

Pathway: KDO(2)-lipid A biosynthesis (glycolipid biosynthesis) in Dichotomicrobium thermohalophilum.
